Methylglyoxal degradation in Lachancea mirantina

Class: Secondary metabolite metabolism. Proteins placed by automatic annotation (unreviewed entries).

Sub-pathway: (R)-lactate from methylglyoxal
Step 1 of 2: lactoylglutathione lyase (EC 4.4.1.5). Genes: LAMI_0C01772G (A0A1G4J0F4)
  (R)-S-lactoylglutathione = methylglyoxal + glutathione [RHEA:19069]
Step 2 of 2: hydroxyacylglutathione hydrolase (EC 3.1.2.6). Genes: LAMI_0E12926G (A0A1G4JQG7)
  an S-(2-hydroxyacyl)glutathione + H2O = a 2-hydroxy carboxylate + glutathione + H(+) [RHEA:21864]
  (R)-S-lactoylglutathione + H2O = (R)-lactate + glutathione + H(+) [RHEA:25245]
